Pathway: Phototransduction - fly - Prionailurus bengalensis (leopard cat)
KEGG pathway pbg04745
Organism: Prionailurus bengalensis (leopard cat) (Eukaryotes > Animals > Mammals > Carnivora)
Genes are placed on KEGG's reference pathway by orthology. The organism may not use every step.
Class: Organismal Systems > Sensory system

Phototransduction is the process that converts the signal of light (photons) into a change of membrane potential in photoreceptor cells. Drosophila visual signaling is initiated with the activation of rhodopsin by light. Rhodopsin is composed of a protein, opsin, covalently linked to a chromophore, 3-hydroxy-11-cis-retinal. Upon absorption of a light photon the chromophore is isomerized from the 11-cis to the all-trans configuration which induces a structural change that activates the opsin. This photoconversion activates heterotrimeric Gq protein via GTP-GDP exchange, releasing the G(alpha)q subunit. G(alpha)q activates PLC, generating InsP3 and DAG from PIP2. DAG may further release polyunsaturated fatty acids (PUFAs) via action of DAG lipase. This reaction leads to the opening of cation-selective channels (trp and trpl genes) and causes the depolarization of the photoreceptor cells. The transduction proteins rhodopsin, G(alpha)q, PLC, PKC, TRP, and TRPL are coordinated by a polymer of INAD scaffold proteins.

Interactions and regulation (reference wiring, genes placed by orthology)
CALML4 group (CALML4, CALM1, CALML6, CALM3, CALM2, 122472197 [CALM], 122472667 [CALM]) binds MYO3A/MYO3B.
MYO3A/MYO3B binds ACTB/ACTG1.
GNG13/122474691 [GNAQ] activates PLCB2 group (PLCB2, PLCB3, PLCB1, PLCB4).
PLCB2 group activates Diacylglycerol and D-myo-Inositol 1,4,5-trisphosphate.
Diacylglycerol activates PRKCA.
PRKCA activates TRPC4 by phosphorylation.
D-myo-Inositol 1,4,5-trisphosphate activates ITPR1.
Arachidonate activates TRPC4.
Calcium cation activates PRKCA.
Calcium cation binds CALML4 group.
Calcium cation acts indirectly on TRPC4.

Genes
GRK3 (122470448): beta-adrenergic receptor kinase 2 isoform X1 [K00910; EC 2.7.11.15]
GRK2 (122484042): beta-adrenergic receptor kinase 1 isoform X1 [K00910; EC 2.7.11.15]
CALML4 (122467625): LOW QUALITY PROTEIN: calmodulin-like protein 4 [K02183]
CALM1 (122469437): calmodulin-1 [K02183]
122472197: calmodulin-like protein 3 [K02183]
122472667: calmodulin-like [K02183]
CALML6 (122479809): calmodulin-like protein 6 [K02183]
CALM3 (122494943): calmodulin-3 isoform X1 [K02183]
CALM2 (122496816): calmodulin-2 [K02183]
PRKCA (122485801): protein kinase C alpha type isoform X1 [K02677; EC 2.7.11.13]
CAMK2D (122476883): calcium/calmodulin-dependent protein kinase type II subunit delta isoform X1 [K04515; EC 2.7.11.17]
CAMK2B (122487629): calcium/calmodulin-dependent protein kinase type II subunit beta isoform X1 [K04515; EC 2.7.11.17]
CAMK2A (122493437): calcium/calmodulin-dependent protein kinase type II subunit alpha isoform X1 [K04515; EC 2.7.11.17]
CAMK2G (122493468): calcium/calmodulin-dependent protein kinase type II subunit gamma isoform X1 [K04515; EC 2.7.11.17]
GNG13 (122471900): guanine nucleotide-binding protein G(I)/G(S)/G(O) subunit gamma-13 [K04547]
122474691: guanine nucleotide-binding protein G(q) subunit alpha isoform X1 [K04634]
ITPR1 (122487457): inositol 1,4,5-trisphosphate receptor type 1 isoform X1 [K04958]
TRPC4 (122481714): transient receptor potential cation channel subfamily C member 4 [K04967]
ACTB (122471245): actin beta/gamma 1 [K05692]
ACTG1 (122485935): actin beta/gamma 1 [K05692]
PLCB2 (122468783): 1-phosphatidylinositol 4,5-bisphosphate phosphodiesterase beta-2 isoform X1 [K05858; EC 3.1.4.11]
PLCB3 (122483945): 1-phosphatidylinositol 4,5-bisphosphate phosphodiesterase beta-3 isoform X1 [K05858; EC 3.1.4.11]
PLCB1 (122496559): 1-phosphatidylinositol 4,5-bisphosphate phosphodiesterase beta-1 isoform X1 [K05858; EC 3.1.4.11]
PLCB4 (122496563): 1-phosphatidylinositol 4,5-bisphosphate phosphodiesterase beta-4 isoform X1 [K05858; EC 3.1.4.11]
MYO3A (122473713): myosin-IIIa [K08834; EC 2.7.11.1]
MYO3B (122479493): myosin-IIIb [K08834; EC 2.7.11.1]
DAGLB (122471260): diacylglycerol lipase-beta isoform X1 [K13806; EC 3.1.1.116]
DAGLA (122483861): diacylglycerol lipase-alpha isoform X1 [K13806; EC 3.1.1.116]
PPEF1 (122477240): serine/threonine-protein phosphatase with EF-hands 1 [K13807; EC 3.1.3.16]
PPEF2 (122478781): serine/threonine-protein phosphatase with EF-hands 2 [K13807; EC 3.1.3.16]
